Lipoprotein biosynthesis (signal peptide cleavage) in Actinomadura craniellae

Class: Protein modification. Proteins placed by automatic annotation (unreviewed entries).

Other members. Genes: lspA (DPM19_06525, A0A365HBI5), lspA (DPM19_03590, A0A365HE56)
